# protein > degradation > ubiquitin > E3 > BTB/POZ Cullin3

Organism: Eucalyptus grandis
Source: MapMan bin assignment (MapMan 3, Phytozome 201)

Genes assigned to this bin (11):
LOC104444059, EUGRSUZ_E00985, EUGRSUZ_E00984, LOC104446152, EUGRSUZ_E00993, LOC104444061, LOC104453377, EUGRSUZ_L00413, LOC104444065, LOC104428447, LOC104444054

Further genes annotated to more specific terms (12):
LOC104425298, LOC104454329, LOC104421394, LOC104421006, LOC104428037, LOC104457400, LOC104450936, EUGRSUZ_L00046, LOC104454327, LOC104417293, LOC104457184, XM_030648288.1

Identifier: 29.5.11.4.5
Parent bin: protein > degradation > ubiquitin > E3
Child terms with annotated genes: protein > degradation > ubiquitin > E3 > BTB/POZ Cullin3 > BTB/POZ (12)
